UDP-alpha-D-glucuronate biosynthesis in Pseudoalteromonas translucida TAC125

Class: Nucleotide-sugar biosynthesis. Proteins placed by automatic annotation (unreviewed entries).

Sub-pathway: UDP-alpha-D-glucuronate from UDP-alpha-D-glucose
Step 1 of 1: UDP-glucose 6-dehydrogenase (EC 1.1.1.22). Genes: ugd (PSHAa0444, Q3IEI5)
  UDP-alpha-D-glucose + 2 NAD(+) + H2O = UDP-alpha-D-glucuronate + 2 NADH + 3 H(+) [RHEA:23596]
